modelBCMVA (27410/27410-2020-group-project-group-7_vibrio-natriegens): Cofactor and Prosthetic Group Biosynthesis
Organism: Vibrio natriegens NBRC 15636 = ATCC 14048 = DSM 759
170 reactions and 175 genes.
The model file names no subsystems; reactions are grouped by the subsystem or pathway that their identifiers have in BiGG, VMH, KEGG or MetaCyc, so a group may be only a fragment of its pathway.

1. 4-amino-4-deoxychorismate synthase (ADCS), EC 2.6.1.85
   Chorismate + L-Glutamine → 4-amino-4-deoxychorismate + L-Glutamate  (cytosol)
   Genes: WP_014233193.1 or WP_020335521.1 or (WP_014233193.1 and WP_020335521.1)

2. 4-aminobenzoate synthase (ADCL), EC 4.1.3.38
   4-amino-4-deoxychorismate → 4-Aminobenzoate + H+ + Pyruvate  (cytosol)
   Genes: WP_020335636.1 or WP_024372812.1

3. Dihydropteroate synthase (DHPS2), EC 2.5.1.15
   4-Aminobenzoate + 6-hydroxymethyl-dihydropterin pyrophosphate → Dihydropteroate + Diphosphate  (cytosol)
   Genes: WP_020333908.1

4. Dihydrofolate synthase (DHFS), EC 6.3.2.17
   ATP + Dihydropteroate + L-Glutamate → ADP + 7,8-Dihydrofolate + H+ + Phosphate  (cytosol)
   Genes: WP_020334565.1

5. Dihydrofolate reductase (DHFR), EC 1.5.1.3
   7,8-Dihydrofolate + H+ + Nicotinamide adenine dinucleotide phosphate - reduced ⇌ Nicotinamide adenine dinucleotide phosphate + 5,6,7,8-Tetrahydrofolate  (cytosol)
   Genes: WP_014230714.1

6. 1-deoxy-D-xylulose 5-phosphate synthase (DXPS), EC 2.2.1.7
   Glyceraldehyde 3-phosphate + H+ + Pyruvate → CO2 + 1-deoxy-D-xylulose 5-phosphate  (cytosol)
   Genes: WP_014231016.1

7. 1-deoxy-D-xylulose reductoisomerase (DXPRIi), EC 1.1.1.267
   1-deoxy-D-xylulose 5-phosphate + H+ + Nicotinamide adenine dinucleotide phosphate - reduced → 2-C-methyl-D-erythritol 4-phosphate + Nicotinamide adenine dinucleotide phosphate  (cytosol)
   Genes: WP_020335145.1

8. 2-C-methyl-D-erythritol 4-phosphate cytidylyltransferase (MEPCT), EC 2.7.7.60
   2-C-methyl-D-erythritol 4-phosphate + CTP + H+ → 4-(cytidine 5'-diphospho)-2-C-methyl-D-erythritol + Diphosphate  (cytosol)
   Genes: WP_020333970.1

9. 4-(cytidine 5'-diphospho)-2-C-methyl-D-erythritol kinase (CDPMEK), EC 2.7.1.148
   4-(cytidine 5'-diphospho)-2-C-methyl-D-erythritol + ATP → 2-phospho-4-(cytidine 5'-diphospho)-2-C-methyl-D-erythritol + ADP + H+  (cytosol)
   Genes: WP_020333321.1

10. 2-C-methyl-D-erythritol 2,4-cyclodiphosphate synthase (MECDPS), EC 4.6.1.12
   2-phospho-4-(cytidine 5'-diphospho)-2-C-methyl-D-erythritol → 2-C-methyl-D-erythritol 2,4-cyclodiphosphate + CMP  (cytosol)
   Genes: WP_014232982.1

11. 2C-methyl-D-erythritol 2,4 cyclodiphosphate dehydratase (MECDPDH2)
   2-C-methyl-D-erythritol 2,4-cyclodiphosphate + Nicotinamide adenine dinucleotide - reduced → 1-hydroxy-2-methyl-2-(E)-butenyl 4-diphosphate + H2O + Nicotinamide adenine dinucleotide  (cytosol)
   Genes: WP_014230940.1 or WP_014233608.1

12. 1-hydroxy-2-methyl-2-(E)-butenyl 4-diphosphate reductase (dmpp) (DMPPS), EC 1.17.1.2
   H+ + 1-hydroxy-2-methyl-2-(E)-butenyl 4-diphosphate + Nicotinamide adenine dinucleotide - reduced → Dimethylallyl diphosphate + H2O + Nicotinamide adenine dinucleotide  (cytosol)
   Genes: WP_014232467.1 or WP_020335931.1

13. Dimethylallyltranstransferase (DMATT), EC 2.5.1.1
   Dimethylallyl diphosphate + Isopentenyl diphosphate → Geranyl diphosphate + Diphosphate  (cytosol)
   Genes: WP_014231017.1

14. Geranyltranstransferase (GRTT), EC 2.5.1.10
   Geranyl diphosphate + Isopentenyl diphosphate → Farnesyl diphosphate + Diphosphate  (cytosol)
   Genes: WP_014231017.1

15. Heme O synthase (HEMEOS), EC 2.5.1.-
   Farnesyl diphosphate + H2O + Protoheme → Heme O + Diphosphate  (cytosol)
   Genes: WP_014234638.1 or WP_020336008.1

16. Octaprenyl pyrophosphate synthase (OCTDPS), EC 2.5.1.90
   Farnesyl diphosphate + 5 Isopentenyl diphosphate → All-trans-Octaprenyl diphosphate + 5 Diphosphate  (cytosol)
   Genes: WP_014230710.1

17. 1,4-dihydroxy-2-naphthoate octaprenyltransferase (DHNAOT)
   1,4-Dihydroxy-2-naphthoate + All-trans-Octaprenyl diphosphate → 2-Demethylmenaquinone 8 + CO2 + H+ + Diphosphate  (cytosol)
   Genes: WP_020335798.1

18. S-adenosylmethione:2-demethylmenaquinone methyltransferase (AMMQT8_2)
   2-Demethylmenaquinone 8 + S-Adenosyl-L-methionine → S-Adenosyl-L-homocysteine + H+ + Menaquinone 8  (cytosol)
   Genes: WP_014230498.1 or WP_014230655.1 or WP_014235069.1

19. L-aspartate oxidase (ASPO4)
   L-Aspartate + Menaquinone 8 → H+ + Iminoaspartate + Menaquinol 8  (cytosol)
   Genes: WP_014233002.1

20. Quinolinate synthase (QULNS), EC 2.5.1.72
   Dihydroxyacetone phosphate + Iminoaspartate → 2 H2O + Phosphate + Quinolinate  (cytosol)
   Genes: WP_020332896.1

21. Nicotinate-nucleotide diphosphorylase (carboxylating) (NNDPR), EC 2.4.2.19
   2 H+ + 5-Phospho-alpha-D-ribose 1-diphosphate + Quinolinate → CO2 + Nicotinate D-ribonucleotide + Diphosphate  (cytosol)
   Genes: WP_020333946.1

22. 1,4-dihydroxy-2-naphthoate octaprenyltransferase (DHNAOT4), EC 2.5.1.74
   1,4-Dihydroxy-2-naphthoate + H+ + All-trans-Octaprenyl diphosphate → 2-Demethylmenaquinol 8 + CO2 + Diphosphate  (cytosol)
   Genes: WP_014230700.1 or WP_020335798.1

23. S-adenosylmethione:2-demthylmenaquinole methyltransferase (menaquinone 8) (AMMQLT8), EC 2.1.1.163
   2-Demethylmenaquinol 8 + S-Adenosyl-L-methionine → S-Adenosyl-L-homocysteine + H+ + Menaquinol 8  (cytosol)
   Genes: WP_014230498.1

24. Hydroxybenzoate octaprenyltransferase (HBZOPT), EC 2.5.1.39
   4-Hydroxybenzoate + All-trans-Octaprenyl diphosphate → 3-Octaprenyl-4-hydroxybenzoate + Diphosphate  (cytosol)
   Genes: WP_020334037.1

25. Octaprenyl-hydroxybenzoate decarboxylase (OPHBDC), EC 4.1.1.98
   3-Octaprenyl-4-hydroxybenzoate + H+ → 2-Octaprenylphenol + CO2  (cytosol)
   Genes: WP_020333380.1

26. 2-Octaprenylphenol hydroxylase (OPHHX)
   2-Octaprenylphenol + 0.5 O2 → 2-Octaprenyl-6-hydroxyphenol  (cytosol)
   Genes: WP_020336278.1

27. Undecaprenyl diphosphate synthase (UDCPDPS), EC 2.5.1, 2.5.1.31, 2.5.1.
   Farnesyl diphosphate + 8 Isopentenyl diphosphate → 8 Diphosphate + Undecaprenyl diphosphate  (cytosol)
   Genes: WP_014232761.1

28. Isopentenyl-diphosphate D-isomerase (IPDDI), EC 5.3.3.2
   Isopentenyl diphosphate ⇌ Dimethylallyl diphosphate  (cytosol)
   Genes: WP_020334385.1

29. 1-hydroxy-2-methyl-2-(E)-butenyl 4-diphosphate reductase (ipdp) (IPDPS), EC 1.17.1.2
   H+ + 1-hydroxy-2-methyl-2-(E)-butenyl 4-diphosphate + Nicotinamide adenine dinucleotide - reduced → H2O + Isopentenyl diphosphate + Nicotinamide adenine dinucleotide  (cytosol)
   Genes: WP_014232467.1 or WP_020335931.1

30. 2C-methyl-D-erythritol 2,4 cyclodiphosphate dehydratase (MECDPDH5)
   2-C-methyl-D-erythritol 2,4-cyclodiphosphate + 2 Flavodoxin reduced + H+ → 2 Flavodoxin semi oxidized + 1-hydroxy-2-methyl-2-(E)-butenyl 4-diphosphate + H2O  (cytosol)
   Genes: (WP_014230845.1 and WP_014230940.1) or (WP_014230940.1 and WP_014231139.1)

31. Pyridoxine 5'-phosphate synthase (PDX5PS)
   1-deoxy-D-xylulose 5-phosphate + Nicotinamide adenine dinucleotide + O-Phospho-4-hydroxy-L-threonine → CO2 + H+ + 2 H2O + Nicotinamide adenine dinucleotide - reduced + Pyridoxine 5'-phosphate + Phosphate  (cytosol)
   Genes: WP_020335840.1 or (WP_020333976.1 and WP_020335840.1)

32. Pyridoxine 5'-phosphate oxidase (PDX5POi), EC 1.4.3.5
   O2 + Pyridoxine 5'-phosphate → Hydrogen peroxide + Pyridoxal 5'-phosphate  (cytosol)
   Genes: WP_014235106.1 or WP_020334188.1

33. D-alanine transaminase (ALATA_D2)
   D-Alanine + Pyridoxal 5'-phosphate → Pyridoxamine 5'-phosphate + Pyruvate  (cytosol)
   Genes: WP_020333718.1 or WP_020334819.1 or (WP_020333718.1 and WP_020334819.1)

34. Pyridoxamine 5'-phosphate oxidase (PYAM5PO), EC 1.4.3.5
   H2O + O2 + Pyridoxamine 5'-phosphate → Hydrogen peroxide + Ammonium + Pyridoxal 5'-phosphate  (cytosol)
   Genes: WP_014235106.1 or WP_020334188.1

35. Alanine transaminase (ALATA_L2)
   L-Alanine + Pyridoxal 5'-phosphate → Pyridoxamine 5'-phosphate + Pyruvate  (cytosol)
   Genes: WP_020333718.1 or WP_020334819.1 or (WP_020333718.1 and WP_020334819.1)

36. Pyridoxal 5-phosphate phosphatase (PYDXPP), EC 3.1.3.74
   H2O + Pyridoxal 5'-phosphate → Phosphate + Pyridoxal  (cytosol)
   Genes: WP_014231921.1 or WP_020333481.1 or WP_020334055.1

37. Pyridoxal kinase (PYDXK), EC 2.7.1.35
   ATP + Pyridoxal → ADP + H+ + Pyridoxal 5'-phosphate  (cytosol)
   Genes: WP_020333481.1

38. Pyridoxine 5-phosphate phosphatase (PDXPP), EC 3.1.3.74
   H2O + Pyridoxine 5'-phosphate → Phosphate + Pyridoxine  (cytosol)
   Genes: WP_020333481.1

39. Pyridoxine kinase (PYDXNK), EC 2.7.1.35
   ATP + Pyridoxine → ADP + H+ + Pyridoxine 5'-phosphate  (cytosol)
   Genes: WP_020333481.1

40. Thiazole phosphate synthesis (THZPSN)
   ATP + L-Cysteine + 1-deoxy-D-xylulose 5-phosphate + L-Tyrosine → 4-Methyl-5-(2-phosphoethyl)-thiazole + L-Alanine + AMP + CO2 + H+ + H2O + Diphosphate + 4-Hydroxy-benzyl alcohol  (cytosol)
   Genes: WP_014232810.1 or WP_020333701.1 or (WP_014231378.1 and WP_014232522.1) or (WP_014230929.1 and WP_014231021.1 and WP_020333402.1 and WP_024372573.1) or (WP_014230929.1 and WP_020333402.1 and WP_024372572.1 and WP_024372573.1) or (WP_014230929.1 and WP_014231021.1 and WP_020333402.1 and WP_024372572.1 and WP_024372573.1) or (WP_014230929.1 and WP_020333402.1 and WP_020333404.1 and WP_024372572.1 and WP_024372573.1) or (WP_014231021.1 and WP_014232806.1 and WP_020333402.1 and WP_024372572.1 and WP_024372573.1) or (WP_014230929.1 and WP_014231021.1 and WP_020333402.1 and WP_020333404.1 and WP_024372572.1 and WP_024372573.1)

41. Thiamine-phosphate diphosphorylase (TMPPP), EC 2.5.1.3
   2-Methyl-4-amino-5-hydroxymethylpyrimidine diphosphate + 4-Methyl-5-(2-phosphoethyl)-thiazole + H+ → Diphosphate + Thiamin monophosphate  (cytosol)
   Genes: WP_020333406.1 or WP_020335109.1 or WP_020335114.1

42. Thiamine-phosphate kinase (TMPK), EC 2.7.4.16
   ATP + Thiamin monophosphate → ADP + Thiamine diphosphate  (cytosol)
   Genes: WP_014231021.1 or WP_020333701.1

43. 2-oxoglutarate decarboxylase (OXGDC2), EC 4.1.1.71
   2-Oxoglutarate + H+ + Thiamine diphosphate → CO2 + Succinate semialdehyde-thiamin diphosphate anion  (cytosol)
   Genes: WP_020336152.1

44. 2-succinyl-6-hydroxy-2,4-cyclohexadiene 1-carboxylate synthase (SHCHCS2)
   Isochorismate + Succinate semialdehyde-thiamin diphosphate anion → 2-Succinyl-6-hydroxy-2,4-cyclohexadiene-1-carboxylate + Pyruvate + Thiamine diphosphate  (cytosol)
   Genes: WP_020336152.1

45. O-succinylbenzoate-CoA synthase (SUCBZS), EC 4.2.1.113
   2-Succinyl-6-hydroxy-2,4-cyclohexadiene-1-carboxylate → H2O + O-Succinylbenzoate  (cytosol)
   Genes: WP_020336155.1

46. O-succinylbenzoate-CoA ligase (SUCBZL), EC 6.2.1.26
   ATP + Coenzyme A + O-Succinylbenzoate → AMP + Diphosphate + O-Succinylbenzoyl-CoA  (cytosol)
   Genes: WP_020336156.1

47. 1,4-dihydroxy-2-napthoyl-CoA synthase (DHNCOAS)
   H+ + O-Succinylbenzoyl-CoA → 1,4-dihydroxy-2-napthoyl-CoA + H2O  (cytosol)
   Genes: WP_020336154.1

48. 1,4-dihydroxy-2-napthoyl-CoA thioesterase (DHNCOAT)
   1,4-dihydroxy-2-napthoyl-CoA + H2O → Coenzyme A + 1,4-Dihydroxy-2-naphthoate + H+  (cytosol)
   Genes: WP_014231359.1

49. Naphthoate synthase (NPHS), EC 4.1.3.36
   O-Succinylbenzoyl-CoA → Coenzyme A + 1,4-Dihydroxy-2-naphthoate  (cytosol)
   Genes: WP_014233705.1 or WP_020336154.1

50. Thiazole phosphate synthesis (THZPSN3)
   ATP + Dehydroglycine + 1-deoxy-D-xylulose 5-phosphate + H+ + IscS with bound sulfur + Nicotinamide adenine dinucleotide phosphate - reduced → 4-Methyl-5-(2-phosphoethyl)-thiazole + AMP + CO2 + 2 H2O + IscS sulfur acceptor protein + Nicotinamide adenine dinucleotide phosphate + Diphosphate  (cytosol)
   Genes: WP_020333816.1 or (WP_014230929.1 and WP_014231021.1 and WP_020333402.1) or (WP_014230929.1 and WP_020333402.1 and WP_024372572.1) or (WP_014230929.1 and WP_014231021.1 and WP_020333402.1 and WP_024372572.1) or (WP_014230929.1 and WP_020333402.1 and WP_020333404.1 and WP_024372572.1) or (WP_014230929.1 and WP_014231021.1 and WP_020333402.1 and WP_020333404.1 and WP_024372572.1)

51. ISC Cysteine desulfuration (ICYSDS)
   L-Cysteine + IscS sulfur acceptor protein → L-Alanine + IscS with bound sulfur  (cytosol)
   Genes: WP_014230929.1 or WP_020333816.1

52. ISC [2Fe-2S] regeneration (I2FE2SR)
   [2Fe-1S] desulfurated iron-sulfur cluster + IscS with bound sulfur + IscU scaffold protein → 4 H+ + IscS sulfur acceptor protein + IscU with bound [2Fe-2S] cluster  (cytosol)
   Genes: WP_020333815.1 or (WP_014230929.1 and WP_014230930.1) or (WP_020333815.1 and WP_020333816.1)

53. ISC [2Fe-2S] Synthesis II (I2FE2SS2)
   Flavin adenine dinucleotide reduced + 2 Fe2+ + 2 IscS with bound sulfur + IscU with bound [2Fe-2S] cluster → Flavin adenine dinucleotide oxidized + 6 H+ + 2 IscS sulfur acceptor protein + IscU with two bound [2Fe-2S] clusters  (cytosol)
   Genes: WP_020333815.1 or (WP_020333815.1 and WP_020333816.1) or (WP_014230929.1 and WP_014230930.1 and WP_014233338.1)

54. ISC [4Fe-4S] Reduction (I4FE4SR)
   Flavin adenine dinucleotide reduced + 2 H+ + IscU with two bound [2Fe-2S] clusters → Flavin adenine dinucleotide oxidized + IscU with bound [4Fe-4S] cluster  (cytosol)
   Genes: WP_014230930.1 or WP_020333815.1 or (WP_020333815.1 and WP_020333816.1)

55. ISC [4Fe-4S] Transfer (I4FE4ST)
   4 H+ + IscU with bound [4Fe-4S] cluster → [4Fe-4S] iron-sulfur cluster + IscU scaffold protein  (cytosol)
   Genes: WP_020333815.1 or (WP_014230930.1 and WP_014230931.1) or (WP_020333815.1 and WP_020333816.1)

56. Lipoate synthase (LIPOS)
   [4Fe-4S] iron-sulfur cluster + 2 S-Adenosyl-L-methionine + H+ + Nicotinamide adenine dinucleotide + Octanoate (protein bound) → [2Fe-2S] iron-sulfur cluster + 2 5'-Deoxyadenosine + 2 Fe2+ + Lipoate (protein bound) + 2 L-Methionine + Nicotinamide adenine dinucleotide - reduced  (cytosol)
   Genes: WP_014231042.1

57. Biotin synthase (BTS5)
   [2Fe-2S] iron-sulfur cluster + S-Adenosyl-L-methionine + Dethiobiotin → [2Fe-1S] desulfurated iron-sulfur cluster + Biotin + 5'-Deoxyadenosine + H+ + L-Methionine  (cytosol)
   Genes: WP_014231463.1

58. SUF [2Fe-2S] regeneration (S2FE2SR)
   [2Fe-1S] desulfurated iron-sulfur cluster + ATP + H2O + SufBCD scaffold complex + SufSE with bound sulfur → ADP + 5 H+ + Phosphate + SufBCD with bound [2Fe-2S] cluster + SufSE sulfur acceptor complex  (cytosol)
   Genes: WP_020334306.1 or (WP_020334304.1 and WP_020334306.1)

59. SUF [2Fe-2S] Transfer (S2FE2ST)
   4 H+ + SufBCD with bound [2Fe-2S] cluster → [2Fe-2S] iron-sulfur cluster + SufBCD scaffold complex  (cytosol)

60. SUF Cysteine desulfuration (SCYSDS)
   L-Cysteine + SufSE sulfur acceptor complex → L-Alanine + SufSE with bound sulfur  (cytosol)
   Genes: WP_020334306.1 or (WP_020334304.1 and WP_020334306.1)

61. Biotin synthase (BTS3r), EC 2.8.1.6
   Dethiobiotin + 2 Sulfur ⇌ Biotin + Hydrogen sulfide  (cytosol)

62. 5'-deoxyadenosine nuclosidase (5DOAN)
   5'-Deoxyadenosine + H2O → 5'-deoxyribose + Adenine  (cytosol)
   Genes: WP_014230819.1

63. Ferrochelatase (FCLT), EC 4.99.1.1
   Fe2+ + Protoporphyrin → 2 H+ + Protoheme  (cytosol)
   Genes: WP_020333364.1

64. Sirohydrochlorin ferrochelatase (SHCHF), EC 4.99.1.4
   Fe2+ + Sirohydrochlorin → 3 H+ + Siroheme  (cytosol)
   Genes: WP_020334837.1 or WP_020335811.1

65. ISC [2Fe-2S] Transfer (I2FE2ST)
   4 H+ + IscU with bound [2Fe-2S] cluster → [2Fe-2S] iron-sulfur cluster + IscU scaffold protein  (cytosol)
   Genes: WP_020333815.1 or (WP_014230930.1 and WP_014230931.1) or (WP_020333815.1 and WP_020333816.1)

66. MoaD sulfuration (nadh, assumed) (MOADSUx)
   IscS with bound sulfur + MoaD Protein with bound AMP + Nicotinamide adenine dinucleotide - reduced → AMP + IscS sulfur acceptor protein + MoaD Protein with thiocarboxylate + Nicotinamide adenine dinucleotide  (cytosol)
   Genes: WP_020333816.1 or (WP_014230929.1 and WP_020335669.1)

67. Molybdopterin synthase (MPTS)
   Cyclic pyranopterin monophosphate + Cu2+ + 2 MoaD Protein with thiocarboxylate → 5 H+ + 2 MoaD Protein with carboxylate + Molybdopterin  (cytosol)
   Genes: WP_020335667.1 and WP_020335669.1

68. Molybdopterin synthase sulfurylase (MPTSS)
   ATP + H+ + MoaD Protein with carboxylate → MoaD Protein with bound AMP + Diphosphate  (cytosol)
   Genes: WP_014232810.1 or WP_020334182.1

69. Molybdopterin adenylyltransferase (MPTAT), EC 2.7.7.75
   ATP + H+ + Molybdopterin → Adenylated molybdopterin + Diphosphate  (cytosol)
   Genes: WP_014232531.1

70. Bis-molybdenum cofactor synthase (BMOCOS)
   Molybdenum cofactor + Adenylated molybdopterin → AMP + Bis-molybdenum cofactor + Cu2+  (cytosol)
   Genes: WP_020334183.1

71. Bis-molybdopterin guanine dinucleotide synthase (single GDP) (BMOGDS1)
   Bis-molybdenum cofactor + GTP + H+ → Bis-molybdopterin mono-guanine dinucleotide + Diphosphate  (cytosol)
   Genes: WP_020333260.1 or WP_020333264.1

72. Bis-molybdopterin guanine dinucleotide synthase (BMOGDS2)
   Bis-molybdopterin mono-guanine dinucleotide + GTP + H+ → Bis-molybdopterin guanine dinucleotide + Diphosphate  (cytosol)
   Genes: WP_020333260.1 or WP_020333264.1

73. Molybdenum cofactor synthase (MOCOS)
   2 H+ + Molybdate + Adenylated molybdopterin → AMP + Cu2+ + H2O + Molybdenum cofactor  (cytosol)
   Genes: WP_020334183.1

74. Gamma-glutamylcysteine synthetase (GLUCYS), EC 6.3.2.2
   ATP + L-Cysteine + L-Glutamate → ADP + Gamma-L-Glutamyl-L-cysteine + H+ + Phosphate  (cytosol)
   Genes: WP_020333954.1

75. Glutathione synthetase (GTHS), EC 6.3.2.3
   ATP + Gamma-L-Glutamyl-L-cysteine + Glycine → ADP + Reduced glutathione + H+ + Phosphate  (cytosol)
   Genes: WP_020333997.1

76. Formaldehyde glutathione ligase (spontaneous) (FALGTHLs), EC 4.4.1.22
   Formaldehyde + Reduced glutathione ⇌ Hydroxymethylglutathione  (cytosol)
   Genes: none (spontaneous)

77. Formaldehyde dehydrogenase (FALDH2), EC 1.1.1, 1.1.1.284
   Hydroxymethylglutathione + Nicotinamide adenine dinucleotide ⇌ S-Formylglutathione + H+ + Nicotinamide adenine dinucleotide - reduced  (cytosol)
   Genes: WP_020335086.1 or WP_020336063.1

78. S-Formylglutathione hydralase (SFGTHi), EC 3.1.2.12
   S-Formylglutathione + H2O → Formate + Reduced glutathione + H+  (cytosol)
   Genes: WP_020335085.1

79. Glutathione oxidoreductase (GTHOr), EC 1.8.1.7
   Oxidized glutathione + H+ + Nicotinamide adenine dinucleotide phosphate - reduced ⇌ 2 Reduced glutathione + Nicotinamide adenine dinucleotide phosphate  (cytosol)
   Genes: WP_020336250.1

80. Glutamyl-tRNA synthetase (GLUTRS), EC 6.1.1.24
   ATP + L-Glutamate + TRNA (Glu) → AMP + L-Glutamyl-tRNA(Glu) + Diphosphate  (cytosol)
   Genes: WP_020333333.1 or WP_020333935.1

81. Glutamyl-tRNA reductase (GLUTRR), EC 1.2.1.70
   L-Glutamyl-tRNA(Glu) + H+ + Nicotinamide adenine dinucleotide phosphate - reduced → L-Glutamate 1-semialdehyde + Nicotinamide adenine dinucleotide phosphate + TRNA (Glu)  (cytosol)
   Genes: WP_020333322.1

82. Glutamate-1-semialdehyde aminotransferase (G1SAT), EC 5.4.3.8
   L-Glutamate 1-semialdehyde ⇌ 5-Amino-4-oxopentanoate  (cytosol)
   Genes: WP_014232904.1

83. Porphobilinogen synthase (PPBNGS), EC 4.2.1.24
   2 5-Amino-4-oxopentanoate → H+ + 2 H2O + Porphobilinogen  (cytosol)
   Genes: WP_031779279.1

84. Hydroxymethylbilane synthase (HMBS), EC 4.3.1.8
   H2O + 4 Porphobilinogen → Hydroxymethylbilane + 4 Ammonium  (cytosol)
   Genes: WP_020334065.1

85. Uroporphyrinogen-III synthase (UPP3S), EC 4.2.1.75
   Hydroxymethylbilane → H2O + Uroporphyrinogen III  (cytosol)
   Genes: WP_014233341.1

86. Uroporphyrinogen methyltransferase (UPP3MT), EC 2.1.1.107
   2 S-Adenosyl-L-methionine + Uroporphyrinogen III → 2 S-Adenosyl-L-homocysteine + Dihydrosirohydrochlorin + H+  (cytosol)
   Genes: WP_014233342.1 or WP_020334837.1 or WP_020335811.1

87. Sirohydrochlorin dehydrogenase (NAD) (SHCHD2), EC 1.3.1.76
   Dihydrosirohydrochlorin + Nicotinamide adenine dinucleotide → H+ + Nicotinamide adenine dinucleotide - reduced + Sirohydrochlorin  (cytosol)
   Genes: WP_020334837.1 or WP_020335811.1

88. Uroporphyrinogen decarboxylase (uroporphyrinogen III) (UPPDC1), EC 4.1.1.37
   4 H+ + Uroporphyrinogen III → 4 CO2 + Coproporphyrinogen III  (cytosol)
   Genes: WP_020334704.1

89. Coproporphyrinogen oxidase (O2 required) (CPPPGO), EC 1.3.3.3
   Coproporphyrinogen III + 2 H+ + O2 → 2 CO2 + 2 H2O + Protoporphyrinogen IX  (cytosol)
   Genes: WP_020333539.1

90. Protoporphyrinogen oxidase (aerobic) (PPPGO), EC 1.3.3.4
   1.5 O2 + Protoporphyrinogen IX → 3 H2O + Protoporphyrin  (cytosol)
   Genes: WP_020333323.1 or WP_020333588.1

91. Protoporphyrinogen oxidase (anaerobic) (PPPGO3), EC 1.3.3.4
   3 Fumarate + Protoporphyrinogen IX → Protoporphyrin + 3 Succinate  (cytosol)
   Genes: WP_020333588.1

92. Oxygen Independent coproporphyrinogen-III oxidase (CPPPGO2), EC 1.3.99.22
   2 S-Adenosyl-L-methionine + Coproporphyrinogen III → 2 CO2 + 2 5'-Deoxyadenosine + 2 L-Methionine + Protoporphyrinogen IX  (cytosol)
   Genes: WP_020336290.1 or WP_024372823.1

93. O-Phospho-4-hydroxy-L-threonine:2-oxoglutarate aminotransferase (OHPBAT), EC 2.6.1.52
   L-Glutamate + 2-Oxo-3-hydroxy-4-phosphobutanoate ⇌ 2-Oxoglutarate + O-Phospho-4-hydroxy-L-threonine  (cytosol)
   Genes: WP_031779177.1

94. 2-succinyl-5-enolpyruvyl-6-hydroxy-3-cyclohexene-1-carboxylate synthase (SEPHCHCS), EC 2.2.1.9
   2-Oxoglutarate + H+ + Isochorismate → 2-succinyl-5-enolpyruvyl-6-hydroxy-3-cyclohexene-1-carboxylate + CO2  (cytosol)
   Genes: WP_020336152.1

95. 2-succinyl-6-hydroxy-2,4-cyclohexadiene 1-carboxylate synthase (SHCHCS3), EC 4.2.99.20
   2-succinyl-5-enolpyruvyl-6-hydroxy-3-cyclohexene-1-carboxylate → 2-Succinyl-6-hydroxy-2,4-cyclohexadiene-1-carboxylate + Pyruvate  (cytosol)
   Genes: WP_024372723.1

96. 4-Hydroxy-L-threonine synthase (4HTHRS), EC 4.2.3.1
   H2O + O-Phospho-4-hydroxy-L-threonine → 4-Hydroxy-L-threonine + Phosphate  (cytosol)
   Genes: WP_020335912.1

97. 4-Hydroxy-L-threonine kinase (4HTHRK), EC 2.7.1
   4-Hydroxy-L-threonine + ATP → ADP + H+ + O-Phospho-4-hydroxy-L-threonine  (cytosol)
   Genes: WP_020335911.1

98. 4-amino-2-methyl-5-phosphomethylpyrimidine synthetase (AMPMS)
   5-amino-1-(5-phospho-D-ribosyl)imidazole + H2O → 4-Amino-2-methyl-5-phosphomethylpyrimidine + 2 Formate + 4 H+  (cytosol)
   Genes: WP_020333407.1

99. Phosphomethylpyrimidine kinase (PMPK), EC 2.7.4.7
   4-Amino-2-methyl-5-phosphomethylpyrimidine + ATP → 2-Methyl-4-amino-5-hydroxymethylpyrimidine diphosphate + ADP  (cytosol)
   Genes: WP_020335114.1

100. 2-Methyl-4-amino-5-hydroxymethylpyrimidine diphosphatase (2MAHMP)
   2-Methyl-4-amino-5-hydroxymethylpyrimidine diphosphate + H2O → 4-Amino-2-methyl-5-phosphomethylpyrimidine + H+ + Phosphate  (cytosol)
   Genes: WP_014231921.1

101. 4-amino-2-methyl-5-phosphomethylpyrimidine synthetase (AMPMS2)
   5-amino-1-(5-phospho-D-ribosyl)imidazole + H2O + Nicotinamide adenine dinucleotide → 4-Amino-2-methyl-5-phosphomethylpyrimidine + 2 Formate + 3 H+ + Nicotinamide adenine dinucleotide - reduced  (cytosol)
   Genes: WP_020333407.1

102. Aspartate 1-decarboxylase (ASP1DC), EC 4.1.1.15
   L-Aspartate + H+ → Beta-Alanine + CO2  (cytosol)
   Genes: WP_020333004.1

103. Pantothenate synthase (PANTS), EC 6.3.2.1
   Beta-Alanine + ATP + (R)-Pantoate → AMP + H+ + (R)-Pantothenate + Diphosphate  (cytosol)
   Genes: WP_020333938.1

104. Pantothenate kinase (PNTK), EC 2.7.1.33
   ATP + (R)-Pantothenate → D-4'-Phosphopantothenate + ADP + H+  (cytosol)
   Genes: WP_020334016.1

105. Phosphopantothenate-cysteine ligase (PPNCL2), EC 6.3.2.5
   D-4'-Phosphopantothenate + CTP + L-Cysteine → N-((R)-4-Phosphopantothenoyl)-L-cysteine + CMP + H+ + Diphosphate  (cytosol)
   Genes: WP_020335718.1

106. Phosphopantothenoylcysteine decarboxylase (PPCDC), EC 4.1.1.36
   N-((R)-4-Phosphopantothenoyl)-L-cysteine + H+ → CO2 + Pantetheine 4'-phosphate  (cytosol)
   Genes: WP_020335718.1

107. Pantetheine-phosphate adenylyltransferase (PTPATi), EC 2.7.7.3
   ATP + H+ + Pantetheine 4'-phosphate → Dephospho-CoA + Diphosphate  (cytosol)
   Genes: WP_020335722.1

108. Dephospho-CoA kinase (DPCOAK), EC 2.7.1.24
   ATP + Dephospho-CoA → ADP + Coenzyme A + H+  (cytosol)
   Genes: WP_020333951.1

109. L-aspartate oxidase (ASPO3)
   L-Aspartate + Ubiquinone-8 → H+ + Iminoaspartate + Ubiquinol-8  (cytosol)
   Genes: WP_014233002.1

110. L-aspartate oxidase (ASPO5), EC 1.5.99
   L-Aspartate + Fumarate → H+ + Iminoaspartate + Succinate  (cytosol)
   Genes: WP_014233002.1

111. L-aspartate oxidase (ASPO6), EC 1.4.3.16
   L-Aspartate + O2 → H+ + Hydrogen peroxide + Iminoaspartate  (cytosol)
   Genes: WP_014233002.1

112. Biotin synthase (ala-L producing) (BTS2)
   L-Cysteine + Dethiobiotin → L-Alanine + Biotin + 2 H+  (cytosol)
   Genes: WP_014231463.1

113. Biotin synthase (BTS4), EC 2.8.1.6
   S-Adenosyl-L-methionine + Dethiobiotin + Sulfur → Biotin + 5'-Deoxyadenosine + H+ + L-Methionine  (cytosol)
   Genes: WP_014231463.1

114. Cobinamide adenyltransferase (CBIAT), EC 2.5.1.17
   ATP + Cobinamide + H+ ⇌ Adenosyl cobinamide + Inorganic triphosphate  (cytosol)
   Genes: WP_014232502.1

115. Cob(I)alamin adenosyltransferase (CBLAT), EC 2.5.1.17
   ATP + Cob(I)alamin + H+ ⇌ Adenosylcobalamin + Inorganic triphosphate  (cytosol)
   Genes: WP_014232502.1

116. Cobinamide adenyltransferase (CBIAT_DELETE)
   ATP + Cobinamide + H2O → Adenosyl cobinamide + Phosphate + Diphosphate  (cytosol)
   Genes: WP_014232502.1

117. Cob(I)alamin adenosyltransferase (CBLAT_DELETE), EC 2.5.1.17
   ATP + Cob(I)alamin + H2O → Adenosylcobalamin + Phosphate + Diphosphate  (cytosol)
   Genes: WP_014232502.1

118. Chorismate pyruvate lyase (CHRPL), EC 4.1.3.40
   Chorismate → 4-Hydroxybenzoate + Pyruvate  (cytosol)
   Genes: WP_020334038.1

119. Cyclic pyranopterin monophosphate synthase (CPMPS), EC 4.1.99.18
   GTP + H2O → Cyclic pyranopterin monophosphate + Diphosphate  (cytosol)
   Genes: WP_014232530.1 and WP_014232532.1

120. 3,4-Dihydroxy-2-butanone-4-phosphate synthase (DB4PS), EC 4.1.99.12
   D-Ribulose 5-phosphate → 3,4-dihydroxy-2-butanone 4-phosphate + Formate + H+  (cytosol)
   Genes: WP_014231011.1 or WP_014233750.1 or WP_020335545.1

121. Riboflavin synthase (RBFSa), EC 2.5.1.78
   4-(1-D-Ribitylamino)-5-aminouracil + 3,4-dihydroxy-2-butanone 4-phosphate → 6,7-Dimethyl-8-(1-D-ribityl)lumazine + 2 H2O + Phosphate  (cytosol)
   Genes: WP_014231012.1 or WP_020333251.1

122. Riboflavin synthase (RBFSb), EC 2.5.1.9
   2 6,7-Dimethyl-8-(1-D-ribityl)lumazine → 4-(1-D-Ribitylamino)-5-aminouracil + Riboflavin  (cytosol)
   Genes: WP_014231012.1 or WP_020333699.1

123. Flavin reductase (FLVR), EC 1.5.1.41
   H+ + Nicotinamide adenine dinucleotide phosphate - reduced + Riboflavin → Nicotinamide adenine dinucleotide phosphate + Reduced riboflavin  (cytosol)
   Genes: WP_020333378.1 or WP_020334601.1 or (WP_020334599.1 and WP_020334601.1)

124. Flavin reductase (NAD) (FLVRx), EC 1.5.1.41
   H+ + Nicotinamide adenine dinucleotide - reduced + Riboflavin → Nicotinamide adenine dinucleotide + Reduced riboflavin  (cytosol)
   Genes: WP_020333378.1

125. Riboflavin kinase (RBFK), EC 2.7.1.26
   ATP + Riboflavin → ADP + FMN + H+  (cytosol)
   Genes: WP_020335201.1 or WP_020335928.1

126. FMN adenylyltransferase (FMNAT), EC 2.7.7.2
   ATP + FMN + H+ → Flavin adenine dinucleotide oxidized + Diphosphate  (cytosol)
   Genes: WP_020335928.1

127. FMN reductase (FMNRx), EC 1.5.1.42
   FMN + H+ + Nicotinamide adenine dinucleotide - reduced → Reduced FMN + Nicotinamide adenine dinucleotide  (cytosol)
   Genes: WP_014233684.1 or WP_020333378.1 or WP_020334193.1

128. FMN reductase (FMNRx2), EC 1.5.1.39
   FMN + H+ + Nicotinamide adenine dinucleotide phosphate - reduced → Reduced FMN + Nicotinamide adenine dinucleotide phosphate  (cytosol)
   Genes: WP_014233684.1 or WP_020333378.1 or WP_020334601.1 or (WP_020334599.1 and WP_020334601.1)

129. Erythrose 4-phosphate dehydrogenase (E4PD), EC 1.2.1.72
   D-Erythrose 4-phosphate + H2O + Nicotinamide adenine dinucleotide ⇌ 4-Phospho-D-erythronate + 2 H+ + Nicotinamide adenine dinucleotide - reduced  (cytosol)
   Genes: WP_014232584.1 or WP_014233020.1 or WP_020334051.1

130. Erythronate 4-phosphate (4per) dehydrogenase (PERD), EC 1.1.1.290
   4-Phospho-D-erythronate + Nicotinamide adenine dinucleotide ⇌ H+ + Nicotinamide adenine dinucleotide - reduced + 2-Oxo-3-hydroxy-4-phosphobutanoate  (cytosol)
   Genes: WP_020334568.1

131. FAD reductase (FADRx), EC 1.5.1.45
   Flavin adenine dinucleotide oxidized + H+ + Nicotinamide adenine dinucleotide - reduced → Flavin adenine dinucleotide reduced + Nicotinamide adenine dinucleotide  (cytosol)
   Genes: WP_020333378.1

132. FAD reductase (FADRx2), EC 1.5.1.45
   Flavin adenine dinucleotide oxidized + H+ + Nicotinamide adenine dinucleotide phosphate - reduced → Flavin adenine dinucleotide reduced + Nicotinamide adenine dinucleotide phosphate  (cytosol)
   Genes: WP_020334601.1 or (WP_020334599.1 and WP_020334601.1)

133. Fe(III) reduction (FE3Ri)
   Flavin adenine dinucleotide reduced + 2 Fe3+ → Flavin adenine dinucleotide oxidized + 2 Fe2+ + 2 H+  (cytosol)
   Genes: WP_020333378.1

134. GDP diphosphokinase (GDPDPK), EC 2.7.6.5
   ATP + GDP → AMP + H+ + Guanosine 3',5'-bis(diphosphate)  (cytosol)
   Genes: WP_014230559.1 or WP_014232988.1

135. Guanosine-3',5'-bis(diphosphate) 3'-diphosphatase (PPGPPDP), EC 3.1.7.2
   H2O + Guanosine 3',5'-bis(diphosphate) → GDP + Diphosphate  (cytosol)
   Genes: WP_014230559.1

136. Glutathione hydralase (periplasmic) (GTHRDHpp), EC 3.4.19, 3.4.19.13
   Reduced glutathione + H2O → Cys-Gly + L-Glutamate  (periplasm)
   Genes: WP_024372667.1

137. GTP cyclohydrolase I (GTPCI), EC 3.5.4.16
   GTP + H2O → 2-Amino-4-hydroxy-6-(erythro-1,2,3-trihydroxypropyl)dihydropteridine triphosphate + Formate + H+  (cytosol)
   Genes: WP_014233818.1

138. Dihydroneopterin triphosphate pyrophosphatase (DNTPPA), EC 3.6.1.67
   2-Amino-4-hydroxy-6-(erythro-1,2,3-trihydroxypropyl)dihydropteridine triphosphate + H2O → Dihydroneopterin monophosphate + H+ + Diphosphate  (cytosol)
   Genes: WP_005381953.1 or WP_014230810.1 or WP_020333284.1 or WP_020333387.1

139. Dihydroneopterin monophosphate dephosphorylase (DNMPPA), EC 3.6.1.-
   Dihydroneopterin monophosphate + H2O → Dihydroneopterin + Phosphate  (cytosol)
   Genes: WP_005381953.1 or WP_020333284.1 or WP_020333387.1

140. Dihydroneopterin aldolase reversible (DHNPA2r), EC 4.1.2.25
   Dihydroneopterin ⇌ 6-hydroxymethyl dihydropterin + Glycolaldehyde  (cytosol)
   Genes: WP_014230757.1

141. 6-hydroxymethyl-dihydropterin pyrophosphokinase (HPPK2), EC 2.7.6.3
   6-hydroxymethyl dihydropterin + ATP → 6-hydroxymethyl-dihydropterin pyrophosphate + AMP + H+  (cytosol)
   Genes: WP_014232935.1 or WP_020335867.1

142. GTP cyclohydrolase II (25drapp) (GTPCII2), EC 3.5.4.25
   GTP + 3 H2O → 2,5-Diamino-6-(ribosylamino)-4-(3H)-pyrimidinone 5'-phosphate + Formate + 2 H+ + Diphosphate  (cytosol)
   Genes: WP_020335545.1

143. Diaminohydroxyphosphoribosylaminopryrimidine deaminase (25drapp) (DHPPDA2), EC 3.5.4.26
   2,5-Diamino-6-(ribosylamino)-4-(3H)-pyrimidinone 5'-phosphate + H+ + H2O → 5-Amino-6-(5'-phosphoribosylamino)uracil + Ammonium  (cytosol)
   Genes: WP_014234077.1 or WP_020333698.1

144. 5-amino-6-(5-phosphoribosylamino)uracil reductase (APRAUR), EC 1.1.1.193
   5-Amino-6-(5'-phosphoribosylamino)uracil + H+ + Nicotinamide adenine dinucleotide phosphate - reduced → 5-Amino-6-(5'-phosphoribitylamino)uracil + Nicotinamide adenine dinucleotide phosphate  (cytosol)
   Genes: WP_014234077.1 or WP_020333698.1

145. Pyrimidine phosphatase (PMDPHT), EC 3.1.3.-
   5-Amino-6-(5'-phosphoribitylamino)uracil + H2O → 4-(1-D-Ribitylamino)-5-aminouracil + Phosphate  (cytosol)

146. GTP diphosphokinase (GTPDPK), EC 2.7.6.5
   ATP + GTP → AMP + Guanosine 3'-diphosphate 5'-triphosphate + H+  (cytosol)
   Genes: WP_014232988.1

147. Guanosine 3'-diphosphate 5'-triphosphate 3'-diphosphatase (GDPTPDP), EC 3.1.7.2
   Guanosine 3'-diphosphate 5'-triphosphate + H2O → GTP + Diphosphate  (cytosol)
   Genes: WP_014230559.1

148. Guanosine-5'-triphosphate,3'-diphosphate diphosphatase (GTPDPDP), EC 3.6.1.40
   Guanosine 3'-diphosphate 5'-triphosphate + H2O → H+ + Phosphate + Guanosine 3',5'-bis(diphosphate)  (cytosol)
   Genes: WP_014230908.1 or WP_014233350.1

149. Hydroxyethylthiazole kinase (HETZK), EC 2.7.1.50
   4-Methyl-5-(2-hydroxyethyl)-thiazole + ATP → 4-Methyl-5-(2-phosphoethyl)-thiazole + ADP + H+  (cytosol)
   Genes: WP_020335110.1

150. Hydroxymethylpyrimidine kinase (ATP) (HMPK1), EC 2.7.1.49
   4-Amino-5-hydroxymethyl-2-methylpyrimidine + ATP → 4-Amino-2-methyl-5-phosphomethylpyrimidine + ADP + H+  (cytosol)
   Genes: WP_020333481.1 or WP_020335114.1 or WP_024372734.1

151. Isochorismate synthase (ICHORS), EC 5.4.4.2
   Chorismate ⇌ Isochorismate  (cytosol)
   Genes: WP_024372724.1 or WP_024372726.1

152. Isochorismatase (ICHORT), EC 3.3.2.1
   H2O + Isochorismate → 2,3-Dihydro-2,3-dihydroxybenzoate + Pyruvate  (cytosol)
   Genes: WP_020336120.1

153. 2,3-dihydro-2,3-dihydroxybenzoate dehydrogenase (DHBD), EC 1.3.1.28
   2,3-Dihydro-2,3-dihydroxybenzoate + Nicotinamide adenine dinucleotide ⇌ 2,3-Dihydroxybenzoate + H+ + Nicotinamide adenine dinucleotide - reduced  (cytosol)
   Genes: WP_020336115.1

154. 2,3-dihydroxybenzoate adenylate synthase (DHBS), EC 2.7.7.58
   2,3-Dihydroxybenzoate + ATP + H+ → (2,3-Dihydroxybenzoyl)adenylate + Diphosphate  (cytosol)
   Genes: WP_024372725.1

155. Enterochelin synthase (ENTCS)
   3 (2,3-Dihydroxybenzoyl)adenylate + 3 L-seryl-AMP → 6 AMP + Enterochelin + 9 H+  (cytosol)
   Genes: WP_020336123.1

156. Enterochelin synthase (ENTCS_1)
   3 (2,3-Dihydroxybenzoyl)adenylate + 3 L-seryl-AMP → 6 AMP + Enterochelin + 6 H+  (cytosol)
   Genes: WP_020336123.1

157. Lipoyl(octanoyl) transferase (LIPOCT)
   H+ + Octanoyl-ACP (n-C8:0ACP) → Acyl carrier protein + Octanoate (protein bound)  (cytosol)
   Genes: WP_014231043.1

158. 3-methyl-2-oxobutanoate hydroxymethyltransferase (MOHMT), EC 2.1.2.11
   3-Methyl-2-oxobutanoate + H2O + 5,10-Methylenetetrahydrofolate → 2-Dehydropantoate + 5,6,7,8-Tetrahydrofolate  (cytosol)
   Genes: WP_020333937.1

159. 2-dehydropantoate 2-reductase (DPR), EC 1.1.1.169
   2-Dehydropantoate + H+ + Nicotinamide adenine dinucleotide phosphate - reduced → Nicotinamide adenine dinucleotide phosphate + (R)-Pantoate  (cytosol)
   Genes: WP_020334303.1 or WP_020336240.1 or WP_020336380.1

160. NAD diphosphatase (NADDP), EC 3.6.1.9
   H2O + Nicotinamide adenine dinucleotide → AMP + 2 H+ + NMN  (cytosol)
   Genes: WP_020333353.1 or WP_020334705.1

161. NAD kinase (NADK), EC 2.7.1.23
   ATP + Nicotinamide adenine dinucleotide → ADP + H+ + Nicotinamide adenine dinucleotide phosphate  (cytosol)
   Genes: WP_014230981.1

162. NAD synthase (nh3) (NADS1), EC 6.3.1.5
   ATP + Deamino-NAD+ + Ammonium → AMP + H+ + Nicotinamide adenine dinucleotide + Diphosphate  (cytosol)
   Genes: WP_020333748.1 or WP_020335374.1

163. Nmn hydrolysis (NMNR), EC 3.1.3.5
   H2O + NMN → Phosphate + N Ribosylnicotinamide C11H15N2O5  (extracellular space)
   Genes: WP_014232353.1 or WP_020334599.1

164. Nicotinamidase (NNAM), EC 3.5.1.19
   H2O + Nicotinamide → Nicotinate + Ammonium  (cytosol)
   Genes: WP_020334401.1

165. Nicotinic acid mononucleotide pyrophosphorylase (NAMNPP), EC 6.3.4.21
   ATP + H2O + Nicotinate + 5-Phospho-alpha-D-ribose 1-diphosphate → ADP + Nicotinate D-ribonucleotide + Phosphate + Diphosphate  (cytosol)
   Genes: WP_024373014.1

166. Octanoate non-lipoylated apo domain ligase (OCTNLL)
   ATP + H+ + Octanoate (n-C8:0) → AMP + Octanoate (protein bound) + Diphosphate  (cytosol)
   Genes: WP_014232863.1

167. Pyridoxamine kinase (PYDAMK), EC 2.7.1.35
   ATP + Pyridoxamine → ADP + H+ + Pyridoxamine 5'-phosphate  (cytosol)
   Genes: WP_020333481.1

168. (L-seryl)adenylate synthase (SERASr)
   ATP + H+ + L-Serine ⇌ Diphosphate + L-seryl-AMP  (cytosol)
   Genes: WP_020336121.1

169. Thiamine kinase (TMK), EC 2.7.1.89
   ATP + Thiamin → ADP + H+ + Thiamin monophosphate  (cytosol)
   Genes: WP_020332842.1

170. Tyrosine lyase (TYRL), EC 4.1.99.19
   S-Adenosyl-L-methionine + Nicotinamide adenine dinucleotide phosphate - reduced + L-Tyrosine → P-Cresol + 5'-Deoxyadenosine + Dehydroglycine + H+ + L-Methionine + Nicotinamide adenine dinucleotide phosphate  (cytosol)
   Genes: WP_024372573.1